One subsystem of EMBL GEMs Spirosoma rigui KCTC 12531, a genome-scale metabolic model of Spirosoma rigui KCTC 12531: 6 reactions and 8 genes.
The model file names no subsystems; reactions are grouped by the subsystem or pathway that their identifiers have in BiGG, VMH, KEGG or MetaCyc, so a group may be only a fragment of its pathway.

reaction | equation | compartment | EC | gene rule | PMID
Glycerol-3-phosphate dehydrogenase (FAD) | Flavin adenine dinucleotide oxidized + Glycerol 3-phosphate -> Dihydroxyacetone phosphate + Flavin adenine dinucleotide reduced | cytosol | 1.1.99.5 | B5M14_RS02090 | -
Isobutyryl-CoA mutase | Butanoyl-CoA <-> Isobutyryl-CoA | cytosol | 5.4.99.13 | - | -
Inositol 2-dehydrogenase | Myo-Inositol + Nicotinamide adenine dinucleotide -> H+ + Nicotinamide adenine dinucleotide - reduced + 2-Inosose | cytosol | 1.1.1.18 | B5M14_RS00370 or B5M14_RS22680 or B5M14_RS23495 | -
3-oxoacid CoA-transferase (Succinyl-CoA: 4-hydroxybutanoate) | Gamma-hydroxybutyrate + Succinyl-CoA <-> Succinate + 4-Hydroxybutanoyl-CoA | cytosol | - | - | -
Fumarate reductase / succinate dehydrogenase (irreversible) (periplasmic, membrane potential dissipating) | Menaquinone 8 [cytosol] + Succinate [cytosol] + 2 H+ [periplasm] -> Fumarate [cytosol] + 2 H+ [cytosol] + Menaquinol 8 [cytosol] | several | - | B5M14_RS03385 and B5M14_RS03390 and B5M14_RS03395 | -
Vinylacetyl-CoA Delta-isomerase | Vinylacetyl-CoA <-> Crotonoyl-CoA | cytosol | 5.3.3.3 | B5M14_RS22440 | -

Genes: B5M14_RS03385, B5M14_RS03390, B5M14_RS03395, B5M14_RS02090, B5M14_RS00370, B5M14_RS22680, B5M14_RS23495, B5M14_RS22440

Subsystem: Central Metabolism